Organism: Mesorhizobium tianshanense. Proteins placed by automatic annotation (unreviewed entries).

Sub-pathway: GMP from guanine
Step 1 of 1: hypoxanthine phosphoribosyltransferase (EC 2.4.2.8); xanthine phosphoribosyltransferase (EC 2.4.2.22). Genes: gpt (IQ26_01293, A0A562P8Y9)
  GMP + diphosphate = guanine + 5-phospho-alpha-D-ribose 1-diphosphate [RHEA:25424]
  IMP + diphosphate = hypoxanthine + 5-phospho-alpha-D-ribose 1-diphosphate [RHEA:17973]
  XMP + diphosphate = xanthine + 5-phospho-alpha-D-ribose 1-diphosphate [RHEA:10800]

Pathway: GMP biosynthesis via salvage pathway (purine metabolism) in Mesorhizobium tianshanense.
